Organism: Wallemia ichthyophaga EXF-994. Proteins placed by automatic annotation (unreviewed entries).

Sub-pathway: D-ribose 5-phosphate from beta-D-ribopyranose
Step 2 of 2: ribokinase (EC 2.7.1.15). Genes: J056_000224 (R9ARL9)
  D-ribose + ATP = D-ribose 5-phosphate + ADP + H(+) [RHEA:13697]

Pathway: D-ribose degradation (carbohydrate metabolism) in Wallemia ichthyophaga EXF-994.
